Organism: Epilithonimonas hominis. Proteins placed by automatic annotation (unreviewed entries).

Other members. Genes: SAMN05421793_1568 (A0A1H6M8A1)

Pathway: purine nucleoside salvage (purine metabolism) in Epilithonimonas hominis.
